Lysine biosynthesis in gamma proteobacterium HdN1

Genome GCA_000198515.1 (Gammaproteobacteria); 10 of 12 orthologous groups present.

- MetL1, Aspartate kinase (COG0527; EC 2.7.2.4): HDN1F_11190 (CBL44702.1, 408 aa)
  L-aspartate + ATP = 4-phospho-L-aspartate + ADP
- Asd, Aspartate-semialdehyde dehydrogenase (COG0136; EC 1.2.1.11): HDN1F_16220 (CBL45205.1, 340 aa)
  L-aspartate 4-semialdehyde + phosphate + NADP(+) = 4-phospho-L-aspartate + NADPH + H(+)
- DapA, 4-hydroxy-tetrahydrodipicolinate synthase (COG0329; EC 4.3.3.7): HDN1F_32950 (CBL46878.1, 292 aa)
  L-aspartate 4-semialdehyde + pyruvate = (2S,4S)-4-hydroxy-2,3,4,5-tetrahydrodipicolinate + H2O + H(+)
- DapB, 4-hydroxy-tetrahydrodipicolinate reductase (COG0289; EC 1.17.1.8): HDN1F_23220 (CBL45905.1, 288 aa)
  (1) (S)-2,3,4,5-tetrahydrodipicolinate + NAD(+) + H2O = (2S,4S)-4-hydroxy-2,3,4,5-tetrahydrodipicolinate + NADH + H(+). (2) (S)-2,3,4,5-tetrahydrodipicolinate + NADP(+) + H2O = (2S,4S)-4-hydroxy-2,3,4,5-tetrahydrodipicolinate + NADPH + H(+)
- AbgB, N-acetyldiaminopimelate deacetylase (COG1473; EC 3.5.1.47): HDN1F_36170 (CBL47200.1, 416 aa)
  N-acetyl-(2S,6S)-2,6-diaminopimelate + H2O = (2S,6S)-2,6-diaminopimelate + acetate
- DapF, Diaminopimelate epimerase (COG0253; EC 5.1.1.7): HDN1F_00920 (CBL43675.1, 334 aa), HDN1F_08030 (CBL44386.1, 279 aa)
  (2S,6S)-2,6-diaminopimelate = meso-2,6-diaminopimelate
- LysA, Diaminopimelate decarboxylase (COG0019; EC 4.1.1.20): HDN1F_00930 (CBL43676.1, 422 aa), HDN1F_12210 (CBL44804.1, 387 aa), HDN1F_21050 (CBL45688.1, 384 aa), HDN1F_27300 (CBL46313.1, 426 aa)
  meso-2,6-diaminopimelate + H(+) = L-lysine + CO2
- LysX, LysW-2-aminoadipate ligase (COG0189; EC 6.3.2.43): HDN1F_13350 (CBL44918.1, 300 aa), HDN1F_14170 (CBL45000.1, 492 aa), HDN1F_36860 (CBL47269.1, 318 aa)
  [amino-group carrier protein]-C-terminal-L-glutamate + L-2-aminoadipate + ATP = [amino-group carrier protein]-C-terminal-N-(1,4-dicarboxybutan-1-yl)-L-glutamine + ADP + phosphate + H(+)
- Lys2b, 2-aminoadipate reductase (COG3320; EC 1.2.1.31): HDN1F_27670 (CBL46350.1, 661 aa)
  (1) (S)-2-amino-6-oxohexanoate + NADP(+) + H2O = L-2-aminoadipate + NADPH + 2 H(+). (2) (S)-2-amino-6-oxohexanoate + NAD(+) + H2O = L-2-aminoadipate + NADH + 2 H(+)
- Saccharopine reductase, EC 1.5.1.10 (COG1748): HDN1F_21040 (CBL45687.1, 397 aa), HDN1F_31990 (CBL46782.1, 367 aa)
Not found in this genome: DapD (COG2171), ARO8 (COG1167)
